# ABC transporters - Nitrospira moscoviensis
KEGG pathway nmv02010
Organism: Nitrospira moscoviensis (Prokaryotes > Bacteria > Nitrospirota > Nitrospira)
Projected from a reference pathway through KEGG orthologs, so not all of it need apply to this organism.
Class: Environmental Information Processing > Membrane transport

Interactions and regulation (reference wiring, genes placed by orthology):
Key: -> activation, -| inhibition, => induced expression, =| repressed expression, --- binding, -+- dissociation, ..> indirect effect, -/- lost interaction, ... state change.
Orthophosphate is linked to the complex of pstB + NITMOv2_4723 [pstA] + pstC + pstS group (pstS, sphX, NITMOv2_1098 [pstS], NITMOv2_3721 [pstS]) (relation type not given)
Nitrate/Nitrite/Cyanate is linked to the complex of NITMOv2_1273 [nrtC] + nrtB + NITMOv2_1271 [nrtA] (relation type not given)
Lipopolysaccharide is linked to the complex of rfbE + NITMOv2_4650 [wzm] (relation type not given)
Fe3+ is linked to the complex of potA + NITMOv2_0914 [afuB] + NITMOv2_0915 [afuA] (relation type not given)
Molybdate is linked to the complex of modC + modB + modA/NITMOv2_1526 [modA]/NITMOv2_3229 [modA] (relation type not given)
Lipoprotein is linked to the complex of lolD + lolC (relation type not given)
Lipopolysaccharide is linked to the complex of lptB + NITMOv2_1858 [lptG] + NITMOv2_1859 [lptF] (relation type not given)
L-Valine/L-Leucine/L-Isoleucine is linked to NITMOv2_0197 [livK]/NITMOv2_4139 [livK]/NITMOv2_4247 [livK] (relation type not given)
Urea is linked to NITMOv2_1251 [urtA] (relation type not given)
Phospholipid is linked to the complex of yrbF/NITMOv2_1752 [mlaF] + yrbE/NITMOv2_1753 [mlaE] + NITMOv2_0724 [mlaC]/NITMOv2_1901 [mlaC]/NITMOv2_3929 [mlaC] + yrbD/NITMOv2_1751 [mlaD] (relation type not given)

Genes:
NITMOv2_1271: putative nitrate ABC transporter, nitrate binding protein NrtA [K15576]
nrtB (NITMOv2_1272): Nitrate ABC transporter, integral membrane subunit (modular protein) [K15577]
NITMOv2_1273: ABC transporter, ATP-binding protein NrtD [K15578; EC 7.3.2.4]
NITMOv2_1526: putative Molybdate ABC transporter, periplasmic binding protein [K02020]
modA (NITMOv2_1529): Molybdate ABC transporter, periplasmic binding protein [K02020]
modA (NITMOv2_2975): Molybdenum ABC transporter, periplasmic binding protein [K02020]
NITMOv2_3229: putative Molybdenum ABC transporter, solute-binding protein [K02020]
modB (NITMOv2_1530): Molybdenum transport system permease protein ModB [K02018]
modC (NITMOv2_1531): Molybdate ABC transporter, ATP-binding protein [K02017; EC 7.3.2.5]
NITMOv2_0915: ABC transporter, periplasmic binding component, putative Fe3+ transport system [K02012]
NITMOv2_0914: ABC transporter, permease component, putative Fe3+ transport system [K02011]
potA (NITMOv2_0913): Spermidine/putrescine import ATP-binding protein PotA [K02010; EC 7.2.2.7]
NITMOv2_0724: putative ABC transporter, auxiliary component, ATP-dependent toluene efflux transporter [K07323]
NITMOv2_1901: putative Toluene tolerance-type auxiliary component of ABC-type transport system [K07323]
NITMOv2_3929: putative Toluene tolerance-type auxiliary component of ABC-type transport system [K07323]
yrbD (NITMOv2_0723): putative ABC transporter, periplasmic binding component, ATP-dependent toluene efflux transporter [K02067]
NITMOv2_1751: putative ABC transporter, periplasmic substrate-binding protein, MCE domain-containing [K02067]
yrbE (NITMOv2_0721): toluene transporter subunit: membrane component of ABC superfamily [K02066]
NITMOv2_1753: conserved membrane protein of unknown function [K02066]
yrbF (NITMOv2_0722): toluene transporter subunit: ATP-binding component of ABC superfamily [K02065]
NITMOv2_1752: ABC transporter, ATP-binding protein [K02065]
NITMOv2_1098: putative Phosphate-binding protein PstS [K02040]
pstS (NITMOv2_2119): Phosphate ABC transporter, periplasmic phosphate-binding protein [K02040]
NITMOv2_3721: putative Phosphate-binding protein PstS [K02040]
sphX (NITMOv2_4725): Protein SphX [K02040]
pstS (NITMOv2_4757): Phosphate ABC transporter, periplasmic phosphate-binding protein, PstS [K02040]
pstC (NITMOv2_4724): Phosphate ABC transporter, membrane protein PstC [K02037]
NITMOv2_4723: Phosphate permease component of ATP-dependent phosphate uptake system [K02038]
pstB (NITMOv2_4722): Phosphate ABC transporter, ATP-binding protein [K02036; EC 7.3.2.1]
NITMOv2_0197: putative Leu/Ile/Val-binding protein, periplasmic-binding component of ABC transport system [K01999]
NITMOv2_4139: putative Leu/Ile/Val-binding protein, periplasmic-binding component of ABC transport system [K01999]
NITMOv2_4247: putative Leu/Ile/Val-binding protein, periplasmic-binding component of ABC transport system [K01999]
NITMOv2_1251: putative urea ABC transporter, urea binding protein UrtA [K11959]
NITMOv2_4650: O-antigen export system, permease protein [K09690]
rfbE (NITMOv2_4651): O-antigen export system ATP-binding protein RfbE [K09691; EC 7.5.2.14]
lolC (NITMOv2_2286): Lipoprotein-releasing system, transmembrane protein LolC [K09808]
lolD (NITMOv2_2287): Lipoprotein-releasing system, ATP-binding protein LolD [K09810; EC 7.6.2.-]
NITMOv2_1859: putative Permease, YjgP/YjgQ family [K07091]
NITMOv2_1858: putative Permease, YjgP/YjgQ family [K11720]
lptB (NITMOv2_1237): putative lipopolysaccharide transport protein B: ATP-binding component of ABC superfamily [K06861; EC 7.5.2.5]
NITMOv2_3560: putative Cell division protein FtsX [K09811]
ftsE (NITMOv2_3561): transporter subunit: ATP-binding component of ABC superfamily [K09812]
msbA (NITMOv2_3532): Lipid [K11085; EC 7.5.2.6]
msbA (NITMOv2_4190): Lipid [K11085; EC 7.5.2.6]
hlyB (NITMOv2_1156): Type I secretion system ATPase HlyB [K11004]
NITMOv2_2461: Cyclic peptide transporter [K06160]
